Pathway: Fatty acid degradation - Vescimonas fastidiosa
KEGG pathway vfa00071
Organism: Vescimonas fastidiosa (Prokaryotes > Bacteria > Clostridia > Vescimonas)
Projected from a reference pathway through KEGG orthologs, so not all of it need apply to this organism.
Class: Metabolism > Lipid metabolism

Reactions:
- Hexanoyl-CoA => trans-Hex-2-enoyl-CoA. Hexanoyl-CoA + FAD <=> trans-Hex-2-enoyl-CoA + FADH2 (R04751, EC 1.3.8.1). Catalysed by butyryl-CoA dehydrogenase: bcd2 (MM35RIKEN_02200).
- 3-Oxohexanoyl-CoA <=> Butanoyl-CoA + Acetyl-CoA. Acetyl-CoA + Butanoyl-CoA <=> CoA + 3-Oxohexanoyl-CoA (R01177, EC 2.3.1.9). Catalysed by acetyl-CoA C-acetyltransferase: thl (MM35RIKEN_13650).
- Butanoyl-CoA => Crotonoyl-CoA. Butanoyl-CoA + FAD <=> FADH2 + Crotonoyl-CoA (R01175, EC 1.3.8.1). Catalysed by butyryl-CoA dehydrogenase: bcd2.
- Acetoacetyl-CoA <=> Acetyl-CoA. 2 Acetyl-CoA <=> CoA + Acetoacetyl-CoA (R00238, EC 2.3.1.9). Catalysed by acetyl-CoA C-acetyltransferase: thl.
- Hexadecanoic acid <=> Palmitoyl-CoA. ATP + Hexadecanoic acid + CoA <=> AMP + Palmitoyl-CoA + Diphosphate (R01280, EC 6.2.1.3). Catalysed by long-chain-fatty-acid---CoA ligase: MM35RIKEN_13780.

Modules complete in this genome:
- beta-Oxidation, acyl-CoA synthesis (M00086)
